Organism: Daucus carota subsp. Sativus
Source: CarrotCyc enzyme list, placed on PMN pathways by enzyme name (computationally predicted pathway/genome database)

Reaction steps:
1. L-leucine + 2-oxoglutarate <=> L-glutamate + 4-methyl-2-oxopentanoate (EC 2.6.1.6, 2.6.1.42)
   enzyme: leucine transaminase, encoded by DCAR_014322, DCAR_003314, DCAR_029490, DCAR_024445, DCAR_025831
2. 4-methyl-2-oxopentanoate + coenzyme A + NAD+ => isovaleryl-CoA + CO2 + NADH (EC 1.2.1.25)
   no enzyme is linked to this step in the database
3. isovaleryl-CoA + an oxidized electron-transfer flavoprotein + H+ => 3-methylcrotonyl-CoA + a reduced electron-transfer flavoprotein (EC 1.3.8.4)
   no enzyme is linked to this step in the database
4. 3-methylcrotonyl-CoA + hydrogen carbonate + ATP => 3-methylglutaconyl-CoA + ADP + phosphate + H+ (EC 6.4.1.4)
   enzyme: 3-methylcrotonyl-CoA carboxylase, encoded by DCAR_001629, DCAR_002710
5. H2O + 3-methylglutaconyl-CoA => (S)-3-hydroxy-3-methylglutaryl-CoA (EC 4.2.1.18)
   enzyme: methylglutaconyl-CoA hydratase, encoded by DCAR_004604
6. (S)-3-hydroxy-3-methylglutaryl-CoA => acetoacetate + acetyl-CoA (EC 4.1.3.4)
   enzyme: hydroxymethylglutaryl-CoA lyase, encoded by DCAR_023831, DCAR_016886

Genes (10): DCAR_014322, DCAR_003314, DCAR_029490, DCAR_024445, DCAR_025831, DCAR_001629, DCAR_002710, DCAR_004604, DCAR_023831, DCAR_016886

The pathway described above is: L-leucine degradation I

Identifier: LEU-DEG2-PWY
Pathway class: L-leucine Degradation
Evidence in the reference record: computational

Summary (from the reference record of this pathway):
In plants the branched-chain amino acids, leucine, isoleucine and valine, can be broken down. The end products of the catabolic pathways, acetyl-CoA, propionyl-CoA and acetoacetate, enter the TCA cycle to generate energy. The branched-chain amino acids promote their own degradations, but only during seed germination, senescence, or under sugar starvation. It suggests the degradation pathways provide alternative carbon sources for the plant during severe conditions. In addition, the branched-chain amino acids and their derived alpha-keto acids are cytotoxic. Thus the degradation pathways may be an important detoxification mechanism to prevent their build-up. Degradation of the three branched-chain amino acids shares the same enzymes for the initial steps. All the Arabidopsis enzymes for leucine degradation have been detected in mitochondria [PMID 14764908], suggesting a mitochondrial location of the pathway. A few later step enzymes for isoleucine and valine degradation were not detected in this organelle. Rather, they were found in peroxisomes. It is possible that the degradation of isoleucine and valine spans mitochondria and peroxisomes in Arabidopsis [PMID 14764908]. In some other plants including mung bean and sunflower, isolated peroxisomes can convert labeled branched-chain amino acids to propionyl- and acetyl-CoAs. It indicates peroxisomes could be the sole location of branched-chain amino acid degradation pathways in certain species [PMID 16666252, 16667190].
